RNA processing > organelle machinery > pre-mRNA splicing > mitochondrial RNA splicing > group-II intron splicing
Vaccinium macrocarpon, MapMan bin assignment (PLAZA 5.0)

Identifier: 16.11.4.2.1
Parent bin: RNA processing > organelle machinery > pre-mRNA splicing > mitochondrial RNA splicing
Child terms with annotated genes: RNA processing > organelle machinery > pre-mRNA splicing > mitochondrial RNA splicing > group-II intron splicing > splicing factor (MISF68) (1); RNA processing > organelle machinery > pre-mRNA splicing > mitochondrial RNA splicing > group-II intron splicing > type-I splicing factor (nMAT1/2) (2); RNA processing > organelle machinery > pre-mRNA splicing > mitochondrial RNA splicing > group-II intron splicing > type-II splicing factor (nMAT3/4) (2); RNA processing > organelle machinery > pre-mRNA splicing > mitochondrial RNA splicing > group-II intron splicing > RNA helicase (PMH) (2); RNA processing > organelle machinery > pre-mRNA splicing > mitochondrial RNA splicing > group-II intron splicing > trans-splicing factor (OTP43) (1); RNA processing > organelle machinery > pre-mRNA splicing > mitochondrial RNA splicing > group-II intron splicing > splicing factor (WTF9) (2); RNA processing > organelle machinery > pre-mRNA splicing > mitochondrial RNA splicing > group-II intron splicing > splicing factor (mCSF) (2); RNA processing > organelle machinery > pre-mRNA splicing > mitochondrial RNA splicing > group-II intron splicing > splicing factor (mPTH) (1)

RNA processing > organelle machinery > pre-mRNA splicing > mitochondrial RNA splicing > group-II intron splicing > splicing factor (MISF68) (1):
vmacro16952

RNA processing > organelle machinery > pre-mRNA splicing > mitochondrial RNA splicing > group-II intron splicing > type-I splicing factor (nMAT1/2) (2):
vmacro00359 vmacro03962

RNA processing > organelle machinery > pre-mRNA splicing > mitochondrial RNA splicing > group-II intron splicing > type-II splicing factor (nMAT3/4) (2):
vmacro12792, vmacro23496

RNA processing > organelle machinery > pre-mRNA splicing > mitochondrial RNA splicing > group-II intron splicing > RNA helicase (PMH) (2):
vmacro09165 vmacro09166

RNA processing > organelle machinery > pre-mRNA splicing > mitochondrial RNA splicing > group-II intron splicing > trans-splicing factor (OTP43) (1):
vmacro14147

RNA processing > organelle machinery > pre-mRNA splicing > mitochondrial RNA splicing > group-II intron splicing > splicing factor (WTF9) (2):
- vmacro08193
- vmacro08196

RNA processing > organelle machinery > pre-mRNA splicing > mitochondrial RNA splicing > group-II intron splicing > splicing factor (mCSF) (2):
- vmacro11730
- vmacro13352

RNA processing > organelle machinery > pre-mRNA splicing > mitochondrial RNA splicing > group-II intron splicing > splicing factor (mPTH) (1):
vmacro04233
